Heme synthesis in Photorhabdus luminescens BA1
Subsystem of AGORA2 Photorhabdus luminescens BA1, a genome-scale metabolic model of Photorhabdus luminescens BA1, version 2.01. It holds 9 reactions and 9 genes.
Reactions are grouped by the subsystem they have in other AGORA2 strains.

1. Ferrochelatase, Cytosol (FCLTc)
   Fe2+ + Protoporphyrin -> 2 H+ + Protoheme  (cytoplasm)
   Genes: BA1DRAFT_RS00325

2. Heme O synthase (HEMEOS), EC 2.5.1.-
   Farnesyl diphosphate + H2O + Protoheme -> Heme O + Diphosphate  (cytoplasm)
   Genes: BA1DRAFT_RS00115

3. glutamate-1-semialdehyde aminotransferase (G1SAT), EC 5.4.3.8
   L-Glutamate 1-semialdehyde <-> 5-Amino-4-oxopentanoate  (cytoplasm)
   Genes: BA1DRAFT_RS18655 or BA1DRAFT_RS17965

4. Porphobilinogen Synthase (PPBNGS), EC 4.2.1.24
   2 5-Amino-4-oxopentanoate -> 2 H2O + H+ + Porphobilinogen  (cytoplasm)
   Genes: BA1DRAFT_RS09510

5. Hydroxymethylbilane Synthase (HMBS), EC 2.5.1.61, 4.3.1.8
   H2O + 4 Porphobilinogen -> Hydroxymethylbilane + 4 Ammonium  (cytoplasm)
   Genes: BA1DRAFT_RS20215

6. Uroporphyrinogen-Iii Synthase (UPP3S), EC 4.2.1.75
   Hydroxymethylbilane -> H2O + Uroporphyrinogen III  (cytoplasm)
   Genes: BA1DRAFT_RS20220

7. Uroporphyrinogen Decarboxylase (Uroporphyrinogen Iii) (UPPDC1), EC 4.1.1.37
   4 H+ + Uroporphyrinogen III -> 4 CO2 + Coproporphyrinogen III  (cytoplasm)
   Genes: BA1DRAFT_RS16060

8. Coproporphyrinogen Oxidase (O2 Required) (CPPPGO), EC 1.3.3.3
   Coproporphyrinogen III + 2 H+ + O2 -> 2 CO2 + 2 H2O + Protoporphyrinogen IX  (cytoplasm)
   Genes: BA1DRAFT_RS17030

9. uroporphyrinogen decarboxylase (uroporphyrinogen I) (UPPDC2b), EC 4.1.1.37
   UroporphyrinogenI + 4 H+ -> 4 CO2 + Coproporphyrinogen I  (cytoplasm)
   Genes: BA1DRAFT_RS16060

Genes: BA1DRAFT_RS17030, BA1DRAFT_RS00325, BA1DRAFT_RS18655, BA1DRAFT_RS17965, BA1DRAFT_RS00115, BA1DRAFT_RS20215, BA1DRAFT_RS09510, BA1DRAFT_RS20220, BA1DRAFT_RS16060